Organism: Elaeis guineensis
Source: MapMan bin assignment (PLAZA 5.0)

Metacaspase-like regulator (3):
p5.00_sc00002_p0140, p5.00_sc00054_p0003, p5.00_sc00169_p0025

Metacaspase-like regulator (2):
p5.00_sc00206_p0007 p5.00_sc00094_p0048

Cysteine protease (3):
p5.00_sc00020_p0152, p5.00_sc00037_p0119, p5.00_sc00131_p0002

MapMan bin: Multi-process regulation > Programmed Cell Death (PCD) system > vacuole-mediated cell death
Identifier: 27.2.4
Parent bin: Multi-process regulation > Programmed Cell Death (PCD) system
Child terms with annotated genes: Multi-process regulation > Programmed Cell Death (PCD) system > vacuole-mediated cell death > metacaspase-like regulator (MCP1) (3); Multi-process regulation > Programmed Cell Death (PCD) system > vacuole-mediated cell death > metacaspase-like regulator (MCP2) (2); Multi-process regulation > Programmed Cell Death (PCD) system > vacuole-mediated cell death > cysteine protease (XCP) (3)
